Cell cycle organisation > mitosis and meiosis > sister chromatid separation > spindle assembly checkpoint machinery
Actinidia chinensis, MapMan bin assignment (PLAZA 5.0)

Identifier: 13.3.4.5
Parent bin: Cell cycle organisation > mitosis and meiosis > sister chromatid separation
Child terms with annotated genes: Cell cycle organisation > mitosis and meiosis > sister chromatid separation > spindle assembly checkpoint machinery > mitotic checkpoint kinase (BUB1) (1); Cell cycle organisation > mitosis and meiosis > sister chromatid separation > spindle assembly checkpoint machinery > checkpoint protein (BUB3) (2); Cell cycle organisation > mitosis and meiosis > sister chromatid separation > spindle assembly checkpoint machinery > checkpoint protein (MAD1) (1); Cell cycle organisation > mitosis and meiosis > sister chromatid separation > spindle assembly checkpoint machinery > checkpoint protein (MAD2) (2); Cell cycle organisation > mitosis and meiosis > sister chromatid separation > spindle assembly checkpoint machinery > checkpoint protein (MAD3/BUBR1) (2); Cell cycle organisation > mitosis and meiosis > sister chromatid separation > spindle assembly checkpoint machinery > mitotic checkpoint kinase (MPS1) (1); Cell cycle organisation > mitosis and meiosis > sister chromatid separation > spindle assembly checkpoint machinery > checkpoint protein (TANMEI) (2); Cell cycle organisation > mitosis and meiosis > sister chromatid separation > spindle assembly checkpoint machinery > checkpoint protein (RAD17) (2)

Cell cycle organisation > mitosis and meiosis > sister chromatid separation > spindle assembly checkpoint machinery > mitotic checkpoint kinase (BUB1) (1):
- Actinidia30466

Cell cycle organisation > mitosis and meiosis > sister chromatid separation > spindle assembly checkpoint machinery > checkpoint protein (BUB3) (2):
- Actinidia12310
- Actinidia34365

Cell cycle organisation > mitosis and meiosis > sister chromatid separation > spindle assembly checkpoint machinery > checkpoint protein (MAD1) (1):
Actinidia00150

Cell cycle organisation > mitosis and meiosis > sister chromatid separation > spindle assembly checkpoint machinery > checkpoint protein (MAD2) (2):
Actinidia08092, Actinidia30679

Cell cycle organisation > mitosis and meiosis > sister chromatid separation > spindle assembly checkpoint machinery > checkpoint protein (MAD3/BUBR1) (2):
Actinidia29714, Actinidia37902

Cell cycle organisation > mitosis and meiosis > sister chromatid separation > spindle assembly checkpoint machinery > mitotic checkpoint kinase (MPS1) (1):
Actinidia29443

Cell cycle organisation > mitosis and meiosis > sister chromatid separation > spindle assembly checkpoint machinery > checkpoint protein (TANMEI) (2):
Actinidia37976, Actinidia29793

Cell cycle organisation > mitosis and meiosis > sister chromatid separation > spindle assembly checkpoint machinery > checkpoint protein (RAD17) (2):
Actinidia02613, Actinidia23072
